Predicted complex WDR91-WFDC2
Organism: Homo sapiens
Complex Portal accession: CPX-21947

Components:
1. WDR91 (WD repeat-containing protein 91, UniProt A4D1P6)
2. WFDC2 (WAP four-disulfide core domain protein 2, UniProt Q14508)

hu.MAP: huMAP3_03534.1
Evidence: machine learning method evidence used in automatic assertion (ECO:0008004)